Organism: Frankia alni ACN14a, genome GCF_000058485.1 (Actinomycetota); 1 of 7 orthologous groups of one pathway present.

- DotG, Type IVB secretion/DNA transfer system protein DotG/IcmE, contains pentapeptide repeats (COG1357): FRAAL_RS07020 (WP_011602813.1, 204 aa), FRAAL_RS11235 (WP_011603726.1, 285 aa), FRAAL_RS16295 (WP_011604865.1, 358 aa), FRAAL_RS30510 (WP_162137478.1, 1681 aa), FRAAL_RS30695 (WP_011606647.1, 1578 aa)
Not found in this genome: DotC (COG6034), DotD (COG6035), DotE (COG6036), DotF (COG6037), DotH (COG6038), DotN (COG6039)

Pathway or system: Type IVB secretion/DNA transfer system.
